Organism: Homo sapiens

Components:
- CEBPB (CCAAT/enhancer-binding protein beta, UniProt P17676)
- DDIT3 (DNA damage-inducible transcript 3 protein, UniProt P35638)
- CEBPA (CCAAT/enhancer-binding protein alpha, UniProt P49715)

hu.MAP: huMAP3_03010.1
Evidence: machine learning method evidence used in automatic assertion (ECO:0008004)

Complex: Predicted complex CEBPA-CEBPB-DDIT3
Complex Portal accession: CPX-12239